A KEGG organism pathway
Organism: Brugia malayi (filaria) (Eukaryotes > Animals > other Ecdysozoa > Nematodes)
The steps and any description are KEGG's general ones. This genome's genes are matched to them by orthology.
Only part of this genome's gene assignments is listed here.

## Interactions and regulation (reference wiring, genes placed by orthology)
* Key: -> activation, -| inhibition, => induced expression, =| repressed expression, --- binding, -+- dissociation, ..> indirect effect, -/- lost interaction, ... state change.
* Bm2115/Bma-mig-2 -> Bma-age-1/Bma-aap-1
* Bma-age-1/Bma-aap-1 -> Bma-akt-1 (indirect effect)
* Bm4039/Bma-sek-3 phosphorylates Bm9350/Bma-jnk-1
* Bm9350/Bma-jnk-1 phosphorylates Bma-jun-1
* Bma-mek-2 phosphorylates Bma-mpk-1
* Bma-mpk-1 -> Bma-jun-1
* Bma-pmk-1/Bma-pmk-3 -> Bma-jun-1

## Genes
* Bma-age-1 (BM_BM1757): Phosphatidylinositol 3- and 4-kinase family protein [K00922; EC 2.7.1.153]
* Bma-aap-1 (BM_BM7280): Uncharacterized protein [K02649]
* Bma-mek-2 (BM_BM6799): Uncharacterized protein [K04368; EC 2.7.12.2]
* Bma-mpk-1 (BM_BM4047): Uncharacterized protein [K04371; EC 2.7.11.24]
* Bm2115 (BM_BM2115): Ras-related protein Rac1, putative [K04392]
* Bma-mig-2 (BM_BM2610): Uncharacterized protein [K04392]
* Bm4039 (BM_BM4039): Serine/threonine-protein kinase F42G10.2, putative [K04430; EC 2.7.12.2]
* Bma-sek-3 (BM_BM9351): Protein kinase domain containing protein [K04430; EC 2.7.12.2]
* Bma-jnk-1 (BM_BM1820): Uncharacterized protein [K04440; EC 2.7.11.24]
* Bm9350 (BM_BM9350): Uncharacterized protein [K04440; EC 2.7.11.24]
* Bma-pmk-1 (BM_BM1712): P38 map kinase family protein 2, isoform b, putative [K04441; EC 2.7.11.24]
* Bma-pmk-3 (BM_BM4029): Mitogen-activated protein kinase, putative [K04441; EC 2.7.11.24]
* Bma-jun-1 (BM_BM5997): Conserved hypothetical protein, putative [K04448]
* Bma-akt-1 (BM_BM2161): Uncharacterized protein [K04456; EC 2.7.11.1]
* Bma-pik-1 (BM_BM4945): Uncharacterized protein [K04730; EC 2.7.11.1]
* Bm3142 (BM_BM3142): lipopolysaccharide-binding protein [K05399]
* Bma-tli-1 (BM_BM3581): toll-interacting protein [K05402]
* Bm9065 (BM_BM9065): TANK-binding kinase 1 [K05410; EC 2.7.11.10]

Name of this pathway: Toll-like receptor signaling pathway - Brugia malayi (filaria)
KEGG pathway bmy04620
Class: Organismal Systems > Immune system

Specific families of pattern recognition receptors are responsible for detecting microbial pathogens and generating innate immune responses. Toll-like receptors (TLRs) are membrane-bound receptors identified as homologs of Toll in Drosophila. Mammalian TLRs are expressed on innate immune cells, such as macrophages and dendritic cells, and respond to the membrane components of Gram-positive or Gram-negative bacteria. Pathogen recognition by TLRs provokes rapid activation of innate immunity by inducing production of proinflammatory cytokines and upregulation of costimulatory molecules. TLR signaling pathways are separated into two groups: a MyD88-dependent pathway that leads to the production of proinflammatory cytokines with quick activation of NF-{kappa}B and MAPK, and a MyD88-independent pathway associated with the induction of IFN-beta and IFN-inducible genes, and maturation of dendritic cells with slow activation of NF-{kappa}B and MAPK.
